Glycolysis/gluconeogenesis in Syntrophus aciditrophicus SB
Subsystem of AGORA2 Syntrophus aciditrophicus SB, a genome-scale metabolic model of Syntrophus aciditrophicus SB, version 2.01. It holds 24 reactions and 30 genes.

1. alcohol dehydrogenase (ethanol), EC 1.1.1.1, 1.1.1.71
   Ethanol + NAD+ <-> Acetaldehyde + H+ + NADH  (cytosol)
   Genes: SYN_RS14210 or SYN_RS00210 or SYN_RS01775

2. Aldehyde Dehydrogenase (Acetaldehyde, NAD), EC 1.2.1.3, 1.2.1.5
   Acetaldehyde + H2O + NAD+ -> Acetate + 2 H+ + NADH  (cytosol)
   Genes: SYN_RS06710

3. Acetate:CoA ligase (ADP-forming), EC 6.2.1.13
   Acetate + ATP + CoA -> Acetyl-CoA + ADP + phosphate  (cytosol)
   Genes: SYN_RS09835 or SYN_RS09830

4. pyruvate dehydrogenase (dihydrolipoamide) reversible, EC 2.3.1.12
   S-Acetyldihydrolipoamide + CoA <-> Acetyl-CoA + dihydrolipoamide  (cytosol)
   Genes: SYN_RS09645

5. Acetyl Coenzyme A Synthetase, EC 6.2.1.1
   Acetate + ATP + CoA -> Acetyl-CoA + AMP + Diphosphate  (cytosol)
   Genes: SYN_RS12525 or SYN_RS11640

6. Enolase, EC 4.2.1.11
   D-Glycerate 2-phosphate <-> H2O + Phosphoenolpyruvate  (cytosol)
   Genes: SYN_RS03185

7. Pyruvate Kinase, EC 2.7.1.40
   ADP + H+ + Phosphoenolpyruvate -> ATP + Pyruvate  (cytosol)
   Genes: SYN_RS03630

8. phosphoenolpyruvate synthase, EC 2.7.9.2
   ATP + H2O + Pyruvate -> AMP + 2 H+ + Phosphoenolpyruvate + phosphate  (cytosol)
   Genes: SYN_RS11715 or SYN_RS00810 or SYN_RS03570

9. Hexokinase (D-Glucose:ATP), EC 2.7.1.1, 2.7.1.2
   ATP + D-glucose -> ADP + D-Glucose 6-phosphate + H+  (cytosol)
   Genes: SYN_RS03635

10. alpha-D-Glucose 6-phosphate ketol-isomerase, EC 5.3.1.9
   D-Glucose 6-phosphate <-> beta-D-glucose 6-phosphate  (cytosol)
   Genes: SYN_RS03640

11. beta-D-Glucose 6-phosphate ketol-isomerase, EC 5.3.1.9
   beta-D-glucose 6-phosphate <-> D-Fructose 6-phosphate  (cytosol)
   Genes: SYN_RS03640

12. Phosphofructokinase, EC 2.7.1.11
   ATP + D-Fructose 6-phosphate -> ADP + D-Fructose 1,6-bisphosphate + H+  (cytosol)
   Genes: SYN_RS07740

13. Fructose-Bisphosphate Aldolase, EC 4.1.2.13
   D-Fructose 1,6-bisphosphate <-> Dihydroxyacetone phosphate + Glyceraldehyde 3-phosphate  (cytosol)
   Genes: SYN_RS03620

14. Glyceraldehyde-3-Phosphate Dehydrogenase, EC 1.2.1.12, 1.2.1.59
   Glyceraldehyde 3-phosphate + NAD+ + phosphate <-> 3-Phospho-D-glyceroyl phosphate + H+ + NADH  (cytosol)
   Genes: SYN_RS12765

15. Acylphosphatase, EC 3.6.1.7
   3-Phospho-D-glyceroyl phosphate + H2O -> 3-Phospho-D-glycerate + H+ + phosphate  (cytosol)
   Genes: SYN_RS07465

16. Phosphoglycerate Kinase, EC 2.7.2.3
   3-Phospho-D-glycerate + ATP <-> 3-Phospho-D-glyceroyl phosphate + ADP  (cytosol)
   Genes: SYN_RS09350

17. Phosphoglycerate Mutase, EC 5.4.2.1, 5.4.2.11, 5.4.2.12
   D-Glycerate 2-phosphate <-> 3-Phospho-D-glycerate  (cytosol)
   Genes: SYN_RS09405 or (SYN_RS12495 or SYN_RS00635)

18. Fructose-Bisphosphatase, EC 3.1.3.11
   D-Fructose 1,6-bisphosphate + H2O -> D-Fructose 6-phosphate + phosphate  (cytosol)
   Genes: SYN_RS02925 or SYN_RS08605

19. Pyrophosphate--fructose 6-phosphate 1-phosphotransferase, beta subunit (EC 2.7.1.90)
   D-Fructose 6-phosphate + Diphosphate -> D-Fructose 1,6-bisphosphate + H+ + phosphate  (cytosol)
   Genes: SYN_RS07735 or SYN_RS03625

20. Glucose-6-Phosphate Isomerase, EC 5.3.1.9
   D-Glucose 6-phosphate <-> D-Fructose 6-phosphate  (cytosol)
   Genes: SYN_RS03640

21. Phosphoglucomutase, EC 5.4.2.2, 5.4.2.5, 5.4.2.8
   D-Glucose 1-phosphate <-> D-Glucose 6-phosphate  (cytosol)
   Genes: SYN_RS05980 or SYN_RS05770

22. ATPD-glucose 6-phosphotransferase, EC 2.7.1.1
   ATP + beta D-glucose -> ADP + beta-D-glucose 6-phosphate + H+  (cytosol)
   Genes: SYN_RS03635

23. Phosphofructokinase, EC 2.7.1.11
   ATP + D-Tagatose 6-phosphate -> ADP + H+ + D-Tagatose 1,6-biphosphate  (cytosol)
   Genes: SYN_RS07740

24. D-Glyceraldehyde:NAD+ Oxidoreductase Ec:1.2.1.3
   D-Glyceraldehyde + H2O + NAD+ <-> D-glycerate + 2 H+ + NADH  (cytosol)
   Genes: SYN_RS06710